One subsystem of Gut microbiome atlas model msp_1743, a genome-scale metabolic model of unclassified Christensenellaceae-Catabacteriaceae (metagenomic species pangenome msp_1743): 6 reactions.
The model file names no subsystems; reactions are grouped by the subsystem or pathway that their identifiers have in BiGG, VMH, KEGG or MetaCyc, so a group may be only a fragment of its pathway.

1. ATP:D-glucose 6-phosphotransferase, EC 2.7.1.1, 2.7.1.2
   ATP + D-Glucose → ADP + D-glucose-6-phosphate  (cytosol)

2. myo-Inositol:NAD+ 2-oxidoreductase, EC 1.1.1.18
   NADH + H+ + 2-Inosose → NAD + L-Inositol  (cytosol)

3. dTTP:alpha-D-glucose-1-phosphate thymidylyltransferase, EC 2.7.7.24, 2.7.7.33
   Glucose-1-phosphate + TTP ⇌ PPi + dTDPglucose  (cytosol)

4. dTDPglucose 4,6-hydro-lyase, EC 4.2.1.46
   dTDPglucose → H2O + dTDP-4-oxo-6-deoxy-D-glucose  (cytosol)

5. dTDP-4-dehydro-6-deoxy-D-glucose 3,5-epimerase, EC 5.1.3.13
   dTDP-4-oxo-6-deoxy-D-glucose ⇌ dTDP-4-oxo-L-rhamnose  (cytosol)

6. dTDP-6-deoxy-L-mannose:NADP+ 4-oxidoreductase, EC 1.1.1.133
   NADPH + H+ + dTDP-4-oxo-L-rhamnose → NADP + dTDP-rhamnose  (cytosol)

Subsystem: Streptomycin biosynthesis